Organism: Wigglesworthia glossinidia endosymbiont of Glossina morsitans, genome GCF_000247565.1 (Gammaproteobacteria); 6 of 8 orthologous groups of one pathway present.

- UbiE, Ubiquinone/menaquinone biosynthesis C-methylase UbiE/MenG (COG2226): WIGMOR_RS00645 (WP_014353925.1, 248 aa), WIGMOR_RS01525 (WP_041944111.1, 257 aa)
- BioF, 7-keto-8-aminopelargonate synthetase (COG0156; EC 2.3.1.47): WIGMOR_RS01530 (WP_041944112.1, 387 aa)
  6-carboxyhexanoyl-[ACP] + L-alanine + H(+) = (8S)-8-amino-7-oxononanoate + holo-[ACP] + CO2
- BioA, Adenosylmethionine-8-amino-7-oxononanoate aminotransferase (COG0161; EC 2.6.1.62): WIGMOR_RS01540 (WP_014354084.1, 432 aa)
  (8S)-8-amino-7-oxononanoate + S-adenosyl-L-methionine = S-adenosyl-4-methylsulfanyl-2-oxobutanoate + (7R,8S)-7,8-diammoniononanoate
- BioD, Dethiobiotin synthetase (COG0132; EC 6.3.3.3): WIGMOR_RS01520 (WP_014354080.1, 226 aa)
  (7R,8S)-7,8-diammoniononanoate + CO2 + ATP = (4R,5S)-dethiobiotin + ADP + phosphate + 3 H(+)
- BioB, Biotin synthase (COG0502; EC 2.8.1.6): WIGMOR_RS01535 (WP_014354083.1, 333 aa)
  (4R,5S)-dethiobiotin + (sulfur carrier)-SH + 2 reduced [2Fe-2S]-[ferredoxin] + 2 S-adenosyl-L-methionine = (sulfur carrier)-H + biotin + 2 5'-deoxyadenosine + 2 L-methionine + 2 oxidized [2Fe-2S]-[ferredoxin]
- BirA2, Biotin-protein ligase (COG0340; EC 6.3.4.15): WIGMOR_RS01215 (WP_014354023.1, 263 aa)
  biotin + L-lysyl-[protein] + ATP = N(6)-biotinyl-L-lysyl-[protein] + AMP + diphosphate + H(+)
Not found in this genome: CypX (COG2124), BioW (COG1424)

Pathway or system: Biotin biosynthesis.
